Organism: Vibrio fortis. Proteins placed by automatic annotation (unreviewed entries).

Member: tRNA (guanine(46)-N(7))-methyltransferase (EC 2.1.1.33). Genes: trmB (VFDL14_00940, A0A066UV28)
  guanosine(46) in tRNA + S-adenosyl-L-methionine = N(7)-methylguanosine(46) in tRNA + S-adenosyl-L-homocysteine [RHEA:42708]

Pathway: N(7)-methylguanine-tRNA biosynthesis (trna modification) in Vibrio fortis.
